# Gatd3a
Organism: Rattus norvegicus (translated from human by orthology)
Evidence: text mining, prediction, high-throughput screens or automatic expansion of pathway diagrams; not curated as such by hand
Identifier: P56571
Protein name: ES1 protein homolog, mitochondrial

Text-mined or predicted regulation:
Transcription factors without a cited paper, each regulates transcription of Gatd3a: A0A0G2JSI8, Myc, Spi1 [RegNetwork, TRED, DoRothEA confidence D]; A0A8I5ZMQ8, E2f4, Esr1, Ets1, Hnf4a, Mitf, Tfap2c, Zfp263 [PAZAR, DoRothEA confidence D]; Egr1 [ENCODE-proximal, PAZAR, DoRothEA confidence D]; Nrf1 [ENCODE-proximal]